Organism: Microbacterium aurantiacum. Proteins placed by automatic annotation (unreviewed entries).

Sub-pathway: dimethylallyl diphosphate from (2E)-4-hydroxy-3-methylbutenyl diphosphate
Step 1 of 1: 4-hydroxy-3-methylbut-2-enyl diphosphate reductase (EC 1.17.7.4). Genes: ispH (XI38_13715, A0A0N0RRA1)
  isopentenyl diphosphate + 2 oxidized [2Fe-2S]-[ferredoxin] + H2O = (2E)-4-hydroxy-3-methylbut-2-enyl diphosphate + 2 reduced [2Fe-2S]-[ferredoxin] + 2 H(+) [RHEA:24488]
  dimethylallyl diphosphate + 2 oxidized [2Fe-2S]-[ferredoxin] + H2O = (2E)-4-hydroxy-3-methylbut-2-enyl diphosphate + 2 reduced [2Fe-2S]-[ferredoxin] + 2 H(+) [RHEA:24825]

Sub-pathway: dimethylallyl diphosphate from isopentenyl diphosphate
Step 1 of 1: isopentenyl-diphosphate Delta-isomerase (EC 5.3.3.2). Genes: idi (XI38_11375, A0A0M9VKT9)
  isopentenyl diphosphate = dimethylallyl diphosphate [RHEA:23284]

Pathway: dimethylallyl diphosphate biosynthesis (isoprenoid biosynthesis) in Microbacterium aurantiacum.
